# Phenylalanine, tyrosine and tryptophan biosynthesis - Rummeliibacillus stabekisii
KEGG pathway rst00400
Organism: Rummeliibacillus stabekisii (Prokaryotes > Bacteria > Bacilli > Rummeliibacillus)
Derived from the reference map by orthology, which does not show that the pathway is active here.
Only part of this genome's gene assignments is listed here.
Class: Metabolism > Amino acid metabolism

Shikimate pathway, phosphoenolpyruvate + erythrose-4P => chorismate (module M00022, complete in this genome)
1) Phosphoenolpyruvate + D-Erythrose 4-phosphate => 2-Dehydro-3-deoxy-D-arabino-heptonate 7-phosphate. Phosphoenolpyruvate + D-Erythrose 4-phosphate + H2O <=> 2-Dehydro-3-deoxy-D-arabino-heptonate 7-phosphate + Orthophosphate (R01826, EC 2.5.1.54). Catalysed by 3-deoxy-7-phosphoheptulonate synthase / chorismate mutase: ATY39_09295.
2) 2-Dehydro-3-deoxy-D-arabino-heptonate 7-phosphate => 3-Dehydroquinate. 2-Dehydro-3-deoxy-D-arabino-heptonate 7-phosphate <=> 3-Dehydroquinate + Orthophosphate (R03083, EC 4.2.3.4). Catalysed by 3-dehydroquinate synthase: ATY39_03805.
3) 3-Dehydroquinate <=> 3-Dehydroshikimate. 3-Dehydroquinate <=> 3-Dehydroshikimate + H2O (R03084, EC 4.2.1.10). Catalysed by 3-dehydroquinate dehydratase II: ATY39_04860.
4) 3-Dehydroshikimate <=> Shikimate. Shikimate + NADP+ <=> 3-Dehydroshikimate + NADPH + H+ (R02413, EC 1.1.1.25). Catalysed by shikimate dehydrogenase: ATY39_04110.
5) Shikimate => Shikimate 3-phosphate. ATP + Shikimate <=> ADP + Shikimate 3-phosphate (R02412, EC 2.7.1.71). Catalysed by shikimate kinase: ATY39_04815.
6) Shikimate 3-phosphate <=> 5-O-(1-Carboxyvinyl)-3-phosphoshikimate. Phosphoenolpyruvate + Shikimate 3-phosphate <=> Orthophosphate + 5-O-(1-Carboxyvinyl)-3-phosphoshikimate (R03460, EC 2.5.1.19). Catalysed by 3-phosphoshikimate 1-carboxyvinyltransferase: ATY39_03825.
7) 5-O-(1-Carboxyvinyl)-3-phosphoshikimate => Chorismate. 5-O-(1-Carboxyvinyl)-3-phosphoshikimate <=> Chorismate + Orthophosphate (R01714, EC 4.2.3.5). Catalysed by chorismate synthase: ATY39_03800.

Phenylalanine biosynthesis, chorismate => phenylpyruvate => phenylalanine (module M00024, partly present)
1) Chorismate <=> Prephenate (R01715, EC 5.4.99.5). Catalysed by chorismate mutase: ATY39_03810; chorismate mutase: ATY39_08450; 3-deoxy-7-phosphoheptulonate synthase / chorismate mutase: ATY39_09295.
2) Prephenate => Phenylpyruvate. Prephenate <=> Phenylpyruvate + H2O + CO2 (R01373, EC 4.2.1.51). Catalysed by prephenate dehydratase: ATY39_08445.
3) Phenylpyruvate <=> L-Phenylalanine. L-Phenylalanine + 2-Oxoglutarate <=> Phenylpyruvate + L-Glutamate (R00694, EC 2.6.1.9). Catalysed by histidinol-phosphate aminotransferase: ATY39_03815.

Tyrosine biosynthesis, chorismate => HPP => tyrosine (module M00025, partly present)
1) Chorismate <=> Prephenate. Reaction R01715 (ATY39_03810, ATY39_08450, ATY39_09295), as in step 1 of module M00024.
2) Prephenate <=> 3-(4-Hydroxyphenyl)pyruvate. Prephenate + NAD+ <=> 3-(4-Hydroxyphenyl)pyruvate + CO2 + NADH + H+ (R01728, EC 1.3.1.12). Catalysed by prephenate dehydrogenase: ATY39_03820.
3) 3-(4-Hydroxyphenyl)pyruvate <=> L-Tyrosine. L-Tyrosine + 2-Oxoglutarate <=> 3-(4-Hydroxyphenyl)pyruvate + L-Glutamate (R00734, EC 2.6.1.9). Catalysed by histidinol-phosphate aminotransferase: ATY39_03815.

Further reactions
- L-Arogenate => L-Phenylalanine. L-Arogenate <=> L-Phenylalanine + H2O + CO2 (R00691, EC 4.2.1.51). Catalysed by prephenate dehydratase: ATY39_08445.
- L-Phenylalanine <=> Phenylpyruvate. L-Phenylalanine + H2O + NAD+ <=> Phenylpyruvate + Ammonia + NADH + H+ (R00688, EC 1.4.1.20). Catalysed by phenylalanine dehydrogenase: ATY39_01260.
- 3-(4-Hydroxyphenyl)pyruvate <=> L-Tyrosine. L-Tyrosine + H2O + NAD+ <=> 3-(4-Hydroxyphenyl)pyruvate + Ammonia + NADH + H+ (R09830, EC 1.4.1.20). Catalysed by phenylalanine dehydrogenase: ATY39_01260.

Modules complete in this genome
- Shikimate pathway, phosphoenolpyruvate + erythrose-4P => chorismate (M00022)
